Organism: Glycine max
Source: MapMan bin assignment (PLAZA 5.0)

Catalytic component PP4c (2):
- LOC100802639 (serine/threonine-protein phosphatase PP-X isozyme 2-like)
- LOC100808198 (serine/threonine-protein phosphatase PP-X isozyme 2)

Regulatory component PP4R2L (2):
- LOC100527622 (uncharacterized LOC100527622)
- LOC100803269 (serine/threonine-protein phosphatase 4 regulatory subunit 2-like)

Regulatory component PP4R3 (4):
LOC100775758, LOC100786790, LOC100802657, LOC100808669

MapMan bin: Protein modification > phosphorylation > protein serine/threonine phosphatase superfamily > PPP Fe-Zn-dependent phosphatase families > PP4-class phosphatase complex
Identifier: 18.4.25.1.3
Parent bin: Protein modification > phosphorylation > protein serine/threonine phosphatase superfamily > PPP Fe-Zn-dependent phosphatase families
Child terms with annotated genes: Protein modification > phosphorylation > protein serine/threonine phosphatase superfamily > PPP Fe-Zn-dependent phosphatase families > PP4-class phosphatase complex > catalytic component PP4c (2); Protein modification > phosphorylation > protein serine/threonine phosphatase superfamily > PPP Fe-Zn-dependent phosphatase families > PP4-class phosphatase complex > regulatory component PP4R2L (2); Protein modification > phosphorylation > protein serine/threonine phosphatase superfamily > PPP Fe-Zn-dependent phosphatase families > PP4-class phosphatase complex > regulatory component PP4R3 (4)
